A KEGG organism pathway
Organism: Platalea leucorodia (Eurasian spoonbill) (Eukaryotes > Animals > Birds > Pelecaniformes)
Genes are placed on KEGG's reference pathway by orthology. The organism may not use every step.
Only part of this genome's gene assignments is listed here.

## Reactions
  4-Maleylacetoacetate <=> 4-Fumarylacetoacetate (R03181, EC 5.2.1.2). Catalysed by maleylacetoacetate isomerase: GSTZ1 (309593473).
  L-Noradrenaline => L-Adrenaline. S-Adenosyl-L-methionine + L-Noradrenaline <=> S-Adenosyl-L-homocysteine + L-Adrenaline (R02533, EC 2.1.1.28). Catalysed by phenylethanolamine N-methyltransferase: PNMT (309600066).
  3,4-Dihydroxyphenylacetate => Homovanillate. S-Adenosyl-L-methionine + 3,4-Dihydroxyphenylacetate <=> S-Adenosyl-L-homocysteine + Homovanillate (R03304, EC 2.1.1.6). Catalysed by catechol O-methyltransferase: TOMT (309587115), COMT (309596533).
  5,6-Dihydroxyindole-2-carboxylate => 5,6-Indolequinone-2-carboxylic acid. 2 5,6-Dihydroxyindole-2-carboxylate + Oxygen <=> 2 5,6-Indolequinone-2-carboxylic acid + 2 H2O (R08965, EC 1.14.18.-). Catalysed by tyrosinase-related protein 1: TYRP1 (309602499).
  Gentisate aldehyde => 2,5-Dihydroxybenzoate. 2,5-Dihydroxybenzoate + Hydrogen peroxide <=> Gentisate aldehyde + Oxygen + H2O (R02657, EC 1.2.3.1). Catalysed by aldehyde oxidase: LOC309591543 (309591543).
  Dopamine => 3-Methoxytyramine. S-Adenosyl-L-methionine + Dopamine <=> S-Adenosyl-L-homocysteine + 3-Methoxytyramine (R04301, EC 2.1.1.6). Catalysed by catechol O-methyltransferase: TOMT, COMT.
  3,4-Dihydroxymandelate <=> 3-Methoxy-4-hydroxymandelate. S-Adenosyl-L-methionine + 3,4-Dihydroxymandelate <=> S-Adenosyl-L-homocysteine + 3-Methoxy-4-hydroxymandelate (R04887, EC 2.1.1.6). Catalysed by catechol O-methyltransferase: TOMT, COMT.
  L-Noradrenaline => L-Normetanephrine. S-Adenosyl-L-methionine + L-Noradrenaline <=> S-Adenosyl-L-homocysteine + L-Normetanephrine (R02534, EC 2.1.1.6). Catalysed by catechol O-methyltransferase: TOMT, COMT.
  L-Adrenaline => L-Metanephrine. S-Adenosyl-L-methionine + L-Adrenaline <=> S-Adenosyl-L-homocysteine + L-Metanephrine (R02920, EC 2.1.1.6). Catalysed by catechol O-methyltransferase: TOMT, COMT.
  3,4-Dihydroxyphenylethyleneglycol => 3-Methoxy-4-hydroxyphenylethyleneglycol. S-Adenosyl-L-methionine + 3,4-Dihydroxyphenylethyleneglycol <=> S-Adenosyl-L-homocysteine + 3-Methoxy-4-hydroxyphenylethyleneglycol (R04881, EC 2.1.1.6). Catalysed by catechol O-methyltransferase: TOMT, COMT.

Name of this pathway: Tyrosine metabolism - Platalea leucorodia (Eurasian spoonbill)
KEGG pathway plec00350
Class: Metabolism > Amino acid metabolism

## Modules complete in this genome
  Catecholamine biosynthesis, tyrosine => dopamine => noradrenaline => adrenaline (M00042)
